Organism: Triticum dicoccoides
Source: MapMan bin assignment (PLAZA 5.0)

Genes assigned to this bin (6):
LOC119269133, LOC119277122, LOC119328544, LOC119355941, TRIDC2AG056330, TRIDC7BG051370

MapMan bin: Protein homeostasis > proteolysis > serine-type peptidase activities > S8-class protease (subtilisin) families > protease (SBT2)
Identifier: 19.4.2.1.2
Parent bin: Protein homeostasis > proteolysis > serine-type peptidase activities > S8-class protease (subtilisin) families
